Organism: Streptomyces lydicus. Proteins placed by automatic annotation (unreviewed entries).

Sub-pathway: malonyl-CoA from acetyl-CoA
Step 1 of 1: acetyl-CoA carboxytransferase (EC 2.1.3.15). Genes: SL103_13910 (A0A1D7VWH8)
  N(6)-carboxybiotinyl-L-lysyl-[protein] + acetyl-CoA = N(6)-biotinyl-L-lysyl-[protein] + malonyl-CoA [RHEA:54728]

Pathway: malonyl-CoA biosynthesis (lipid metabolism) in Streptomyces lydicus.
